# LGALS14
Organism: Homo sapiens
Evidence: text mining, prediction, high-throughput screens or automatic expansion of pathway diagrams; not curated as such by hand
Identifier: Q8TCE9
Protein name: Placental protein 13-like

Text-mined or predicted regulation:
Transcription factors without a cited paper, each regulates transcription of LGALS14: CTCF, E2F1, EGR1, ESR1, FOXA1, STAT1 [PAZAR, DoRothEA confidence D]; EP300 [ENCODE-distal]